Organism: Clostridium muellerianum. Proteins placed by automatic annotation (unreviewed entries).

Sub-pathway: L-valine from pyruvate
Step 1 of 4: acetolactate synthase (EC 2.2.1.6). Genes: ilvB (HBE96_13760, A0A7Y0EHS3), ilvN (HBE96_13755, A0A7Y0EIF1)
  2 pyruvate + H(+) = (2S)-2-acetolactate + CO2 [RHEA:25249]
Step 2 of 4: ketol-acid reductoisomerase (NADP(+)) (EC 1.1.1.86); ketol-acid reductoisomerase [NAD(P)(+)] (EC 1.1.1.383). Genes: ilvC (HBE96_13785, A0A7Y0HQE9)
  (2R)-2,3-dihydroxy-3-methylbutanoate + NADP(+) = (2S)-2-acetolactate + NADPH + H(+) [RHEA:22068]
  (2R,3R)-2,3-dihydroxy-3-methylpentanoate + NADP(+) = (S)-2-ethyl-2-hydroxy-3-oxobutanoate + NADPH + H(+) [RHEA:13493]
Step 3 of 4: dihydroxy-acid dehydratase (EC 4.2.1.9). Genes: ilvD (HBE96_15700, A0A7Y0EIN2)
  (2R)-2,3-dihydroxy-3-methylbutanoate = 3-methyl-2-oxobutanoate + H2O [RHEA:24809]
  (2R,3R)-2,3-dihydroxy-3-methylpentanoate = (S)-3-methyl-2-oxopentanoate + H2O [RHEA:27694]
Step 4 of 4: branched-chain-amino-acid transaminase (EC 2.6.1.42). Genes: HBE96_02090 (A0A7Y0EDR6)
  L-leucine + 2-oxoglutarate = 4-methyl-2-oxopentanoate + L-glutamate [RHEA:18321]
  L-valine + 2-oxoglutarate = 3-methyl-2-oxobutanoate + L-glutamate [RHEA:24813]
  L-isoleucine + 2-oxoglutarate = (S)-3-methyl-2-oxopentanoate + L-glutamate [RHEA:24801]

Pathway: L-valine biosynthesis (amino-acid biosynthesis) in Clostridium muellerianum.
